NAD biosynthesis in Lawsonella clevelandensis X1698

Genome GCF_001281505.1 (Actinomycetota); 7 of 9 orthologous groups present.

- NadB, Aspartate oxidase (COG0029; EC 1.4.3.16): AL705_RS07885 (WP_053962545.1, 551 aa)
- NadA, Quinolinate synthase (COG0379; EC 2.5.1.72): AL705_RS07880 (WP_053962544.1, 353 aa)
- NadC, Nicotinate-nucleotide pyrophosphorylase (COG0157; EC 2.4.2.19): AL705_RS07890 (WP_053962765.1, 275 aa)
- PncB, Nicotinate phosphoribosyltransferase (COG1488; EC 6.3.4.21): AL705_RS06860 (WP_053962382.1, 442 aa)
- NadD, Nicotinate mononucleotide adenylyltransferase (COG1057; EC 2.7.7.18): AL705_RS07135 (WP_096334794.1, 236 aa)
- NadE, NAD+ synthase (COG0171; EC 6.3.1.5): AL705_RS06795 (WP_053962371.1, 277 aa)
- PncC, Nicotinamide mononucleotide deamidase (COG1546; EC 3.5.1.42): AL705_RS08320 (WP_082345268.1, 164 aa)
Not found in this genome: NadR (COG1056), NadR3 (COG3172)
